# Protein biosynthesis > ribosome biogenesis > large ribosomal subunit (LSU) > LSU proteome > component RPL41

Organism: Oryza sativa Kitaake
Source: MapMan bin assignment (PLAZA 5.0)

Genes assigned to this bin (1):
- OsKitaake03g362550

Identifier: 17.1.2.1.44
Parent bin: Protein biosynthesis > ribosome biogenesis > large ribosomal subunit (LSU) > LSU proteome
